# Nicotinate and nicotinamide metabolism - Aquirhabdus parva
KEGG pathway mbah00760
Organism: Aquirhabdus parva (Prokaryotes > Bacteria > other Gammaproteobacteria > Aquirhabdus)
Derived from the reference map by orthology, which does not show that the pathway is active here.
Class: Metabolism > Metabolism of cofactors and vitamins

## NAD biosynthesis, aspartate => quinolinate => NAD (module M00115, complete in this genome)
1. L-Aspartate => Iminoaspartate. L-Aspartate + Oxygen <=> Iminoaspartate + Hydrogen peroxide (R00481, EC 1.4.3.16). Catalysed by L-aspartate oxidase: HYN46_08215.
2. Iminoaspartate => Quinolinate. Quinolinate + 2 H2O + Orthophosphate <=> Iminoaspartate + Glycerone phosphate (R04292, EC 2.5.1.72). Catalysed by quinolinate synthase: HYN46_05725.
3. Quinolinate => Nicotinate D-ribonucleotide. Nicotinate D-ribonucleotide + Diphosphate + CO2 <=> Quinolinate + 5-Phospho-alpha-D-ribose 1-diphosphate (R03348, EC 2.4.2.19). Catalysed by nicotinate-nucleotide pyrophosphorylase (carboxylating): HYN46_13045.
4. Nicotinate D-ribonucleotide <=> Deamino-NAD+. ATP + Nicotinate D-ribonucleotide <=> Diphosphate + Deamino-NAD+ (R03005, EC 2.7.7.1, 2.7.7.18). Catalysed by nicotinate-nucleotide adenylyltransferase: nadD (HYN46_09985); bifunctional NMN adenylyltransferase/nudix hydrolase: HYN46_05345, HYN46_07915.
5. Deamino-NAD+ => NAD+. ATP + Deamino-NAD+ + L-Glutamine + H2O <=> AMP + Diphosphate + NAD+ + L-Glutamate (R00257, EC 6.3.5.1). Catalysed by NAD+ synthase (glutamine-hydrolysing): HYN46_04290.

## Further reactions
- Nicotinate D-ribonucleotide => Nicotinate D-ribonucleoside. Nicotinate D-ribonucleotide + H2O <=> Nicotinate D-ribonucleoside + Orthophosphate (R03346, EC 3.1.3.5). Catalysed by 5'/3'-nucleotidase: surE (HYN46_04670).
- Deamino-NAD+ => Nicotinate D-ribonucleotide. Deamino-NAD+ + H2O <=> AMP + Nicotinate D-ribonucleotide (R03004, EC 3.6.1.22, 3.6.1.9). Catalysed by NAD+ diphosphatase: HYN46_07710; nucleoside triphosphate diphosphatase: HYN46_12055.
- NAD+ => Nicotinamide D-ribonucleotide. NAD+ + H2O <=> AMP + Nicotinamide D-ribonucleotide (R00103, EC 3.6.1.22, 3.6.1.9). Catalysed by NAD+ diphosphatase: HYN46_07710; nucleoside triphosphate diphosphatase: HYN46_12055.
- Nicotinamide D-ribonucleotide <=> NAD+. ATP + Nicotinamide D-ribonucleotide <=> Diphosphate + NAD+ (R00137, EC 2.7.7.1, 2.7.7.18). Catalysed by nicotinate-nucleotide adenylyltransferase: nadD; bifunctional NMN adenylyltransferase/nudix hydrolase: HYN46_05345, HYN46_07915.
- NAD+ => NADP+. ATP + NAD+ <=> ADP + NADP+ (R00104, EC 2.7.1.23). Catalysed by NAD+ kinase: HYN46_05710.
- NAD+ <=> NADP+. NADPH + NAD+ <=> NADP+ + NADH (R00112, EC 1.6.1.1). Catalysed by NAD(P) transhydrogenase: HYN46_07105.
- NAD+ => Nicotinamide. NAD+ + Histone N6-acetyl-L-lysine + H2O <=> Nicotinamide + Histone-L-lysine + O-Acetyl-ADP-ribose + H+ (R10633, EC 2.3.1.286). Catalysed by NAD-dependent protein deacetylase/lipoamidase: HYN46_07470.
- NAD+ => Nicotinamide. NAD+ + Protein N6-acetyl-L-lysine + H2O <=> Nicotinamide + Protein lysine + O-Acetyl-ADP-ribose + H+ (R10634, EC 2.3.1.286). Catalysed by NAD-dependent protein deacetylase/lipoamidase: HYN46_07470.
- NAD+ <=> NADP+. NADPH + NAD+ + H+ <=> NADP+ + NADH + H+ (R13176, EC 7.1.1.1). Catalysed by proton-translocating NAD(P)+ transhydrogenase subunit alpha: HYN46_06805, HYN46_06810; proton-translocating NAD(P)+ transhydrogenase subunit beta: HYN46_06815.
- Nicotinamide D-ribonucleotide <=> Nicotinamide. Nicotinamide D-ribonucleotide + Diphosphate <=> Nicotinamide + 5-Phospho-alpha-D-ribose 1-diphosphate (R01271, EC 2.4.2.12). Catalysed by nicotinamide phosphoribosyltransferase: HYN46_15680, HYN46_07910.
- Nicotinamide D-ribonucleotide => Nicotinamide-beta-riboside. Nicotinamide D-ribonucleotide + H2O <=> Nicotinamide-beta-riboside + Orthophosphate (R02323, EC 3.1.3.5). Catalysed by 5'/3'-nucleotidase: surE.

## Compounds on the reference map, across all species
NAD+; NADP+; Pyruvate; Succinate; L-Aspartate; Glycerone phosphate; Fumarate; Nicotinamide; Propanoate; Succinate semialdehyde; Nicotinate; 4-Aminobutanoate; Nicotinamide D-ribonucleotide; Nicotine; Deamino-NAD+; 2,3-Dimethylmaleate; 6-Hydroxynicotinate; (S)-6-Hydroxynicotine; 2,5-Dihydroxypyridine; Nicotinate D-ribonucleotide; 6-Hydroxypseudooxynicotine; Maleic acid; Maleamate; Methylitaconate; 1-Methylnicotinamide; 2-Methyleneglutarate; (R)-6-Hydroxynicotine; 2,6-Dihydroxypyridine; Nicotinamide-beta-riboside; 2,3,6-Trihydroxypyridine; (2R,3S)-2,3-Dimethylmalate; Quinolinate; 6-Oxo-1,4,5,6-tetrahydronicotinate; Nicotinurate; Iminoaspartate; Nicotinate D-ribonucleoside; N1-Methyl-2-pyridone-5-carboxamide; N1-Methyl-4-pyridone-5-carboxamide; 1-Methylpyrrolinium; 2,6-Dihydroxynicotinate; 2,6-Dihydroxypseudooxynicotine; 4-Methylaminobutyrate; 2,6-Dihydroxy-N-methylmyosmine; Blue pigment; 2-Formylglutarate; (R)-Nicotine; (S)-2-(Hydroxymethyl)glutarate; N-Formylmaleamic acid; 4-Oxo-1-(3-pyridyl)-1-butanone; 3-Succinoylpyridine; 6-Hydroxy-3-succinoylpyridine; Pseudooxynicotine; 3,3'-Bipyridine-2,2',5,5',6,6'-hexol; 5-(N-Methyl-4,5-dihydro-1H-pyrrol-2-yl)pyridin-2-ol; N-Methylmyosmine

## Modules complete in this genome
- NAD biosynthesis, aspartate => quinolinate => NAD (M00115)

## Related pathways
- Citrate cycle (TCA cycle); Alanine, aspartate and glutamate metabolism; Tryptophan metabolism; Pyruvate metabolism; C5-Branched dibasic acid metabolism
